Organism: Methanococcoides burtonii DSM 6242. Proteins placed by automatic annotation (unreviewed entries).

Member: methanogen homoaconitase (EC 4.2.1.114). Genes: hacB (Mbur_1578, Q12VP4)
  (2R)-homocitrate = (2R,3S)-homoisocitrate [RHEA:32303]

Pathway: 2-oxosuberate biosynthesis (organic acid metabolism) in Methanococcoides burtonii DSM 6242.
